alpha-Linolenic acid metabolism - Paraburkholderia terrae
KEGG pathway pter00592
Organism: Paraburkholderia terrae (Prokaryotes > Bacteria > Betaproteobacteria > Paraburkholderia)
The steps and any description are KEGG's general ones. This genome's genes are matched to them by orthology.
Class: Metabolism > Lipid metabolism

Reactions:
3-Oxo-OPC8-CoA => OPC6-CoA. OPC6-CoA + Acetyl-CoA <=> CoA + 3-Oxo-OPC8-CoA (R07891, EC 2.3.1.16). Catalysed by acetyl-CoA acyltransferase: C2L65_01940, C2L65_08155, C2L65_38975, C2L65_44750.
3-Oxo-OPC6-CoA => OPC4-CoA. OPC4-CoA + Acetyl-CoA <=> CoA + 3-Oxo-OPC6-CoA (R07895, EC 2.3.1.16). Catalysed by acetyl-CoA acyltransferase: C2L65_01940, C2L65_08155, C2L65_38975, C2L65_44750.
3-Oxo-OPC4-CoA => (+)-7-Isojasmonic acid CoA. (+)-7-Isojasmonic acid CoA + Acetyl-CoA <=> CoA + 3-Oxo-OPC4-CoA (R07899, EC 2.3.1.16). Catalysed by acetyl-CoA acyltransferase: C2L65_01940, C2L65_08155, C2L65_38975, C2L65_44750.

Compounds on the reference map, across all species:
Phosphatidylcholine; Dimethylallyl diphosphate; (9S,13S,15Z)-12-Oxophyto-10,15-dienoate; (9Z,15Z)-(13S)-12,13-Epoxyoctadeca-9,11,15-trienoic acid; (9S,13S,15Z)-12-Oxo-10,11-dihydrophyto-15-enoate; 13(S)-HPOT; (9Z,12Z,15Z)-Octadecatrienoic acid; Pyrethrin I; Jasmone; (-)-Jasmonic acid; 3-Hexenol; Chrysanthemic acid; Cinerin I; Cinerin II; Pyrethrin II; Methyl jasmonate; Stearidonic acid; Traumatic acid; Traumatin; 3-Hexenal; 12-Oxo-9(Z)-dodecenoic acid; 13(S)-HOT; (+)-7-Isojasmonic acid; (+)-7-Isomethyljasmonate; Etherolenic acid; Colnelenic acid; 9(S)-HPOT; 9-Oxononanoic acid; 3,6-Nonadienal; 9,10-EOT; 10-OPDA; 9(S)-HOT; OPC8-CoA; trans-2-Enoyl-OPC8-CoA; 3-Oxo-OPC8-CoA; OPC6-CoA; trans-2-Enoyl-OPC6-CoA; 3-Oxo-OPC6-CoA; OPC4-CoA; trans-2-Enoyl-OPC4-CoA; 3-Oxo-OPC4-CoA; (+)-7-Isojasmonic acid CoA; 2(R)-HPOT; 2(R)-HOT; Heptadecatrienal; Norlinolenic acid; Volicitin; 17-Hydroxylinolenic acid; Jasmolin I; Jasmolin II; Chrysanthemol; Chrysanthemyl diphosphate; (3Z)-Hex-3-en-1-yl acetate; 9-Hydroxy-12-oxo-10(E),15(Z)-octadecadienoic acid; 9-Hydroxy-12-oxo-15(Z)-octadecenoic acid; iso-12-OPDA; 3,7-Didehydrojasmonate; (Z,S)-Jasmolone; Pyrethrolone; (Z,S)-Cinerolone; Chrysanthemal; Chrysanthemoyl-CoA; 10-Carboxychrysanthemol; 10-Carboxychrysanthemal; 10-Carboxychrysanthemic acid; Pyrethric acid; Pyrethroyl-CoA

Related pathways:
Terpenoid backbone biosynthesis
